Siroheme biosynthesis in Halanaerobium praevalens DSM 2228

Class: Porphyrin-containing compound metabolism. Proteins placed by automatic annotation (unreviewed entries).

Sub-pathway: sirohydrochlorin from precorrin-2
Step 1 of 1: precorrin-2 dehydrogenase (EC 1.3.1.76). Genes: Hprae_1539 (E3DP33)
  precorrin-2 + NAD(+) = sirohydrochlorin + NADH + 2 H(+) [RHEA:15613]
